Ribosome 30S subunit in Sinirhodobacter HNIBRBA609

Genome GCF_027594485.1 (Alphaproteobacteria); 20 of 21 orthologous groups present.

- RpsA, Ribosomal protein S1 (COG0539): O5O51_RS05170 (WP_218630272.1, 560 aa)
- RpsB, Ribosomal protein S2 (COG0052): O5O51_RS07690 (WP_218629034.1, 251 aa)
- RpsC, Ribosomal protein S3 (COG0092): O5O51_RS02795 (WP_218630878.1, 236 aa)
- RpsD, Ribosomal protein S4 or related protein (COG0522): O5O51_RS03590 (WP_218630940.1, 206 aa)
- RpsE, Ribosomal protein S5 (COG0098): O5O51_RS02850 (WP_218630869.1, 186 aa)
- RpsF, Ribosomal protein S6 (COG0360): O5O51_RS06660 (WP_218629203.1, 123 aa)
- RpsG, Ribosomal protein S7 (COG0049): O5O51_RS02740 (WP_218630889.1, 156 aa)
- RpsH, Ribosomal protein S8 (COG0096): O5O51_RS02835 (WP_218630872.1, 132 aa)
- RpsI, Ribosomal protein S9 (COG0103): O5O51_RS04815 (WP_218630652.1, 162 aa)
- RpsJ, Ribosomal protein S10 (COG0051): O5O51_RS02755 (WP_218630886.1, 102 aa)
- RpsK, Ribosomal protein S11 (COG0100): O5O51_RS02885 (WP_068765008.1, 129 aa)
- RpsL, Ribosomal protein S12 (COG0048): O5O51_RS02735 (WP_010399029.1, 123 aa)
- RpsM, Ribosomal protein S13 (COG0099): O5O51_RS02880 (WP_218630863.1, 122 aa)
- RpsN, Ribosomal protein S14 (COG0199): O5O51_RS02830 (WP_218630873.1, 101 aa)
- RpsO, Ribosomal protein S15P/S13E (COG0184): O5O51_RS14705 (WP_218630435.1, 89 aa)
- RpsP, Ribosomal protein S16 (COG0228): O5O51_RS01280 (WP_218629907.1, 117 aa)
- RpsQ, Ribosomal protein S17 (COG0186): O5O51_RS02810 (WP_218630876.1, 77 aa)
- RpsR, Ribosomal protein S18 (COG0238): O5O51_RS06665 (WP_068765176.1, 75 aa)
- RpsS, Ribosomal protein S19 (COG0185): O5O51_RS02785 (WP_218630880.1, 92 aa)
- RpsT, Ribosomal protein S20 (COG0268): O5O51_RS00865 (WP_218629995.1, 88 aa)
Not found in this genome: RpsU (COG0828)
